Organism: Komagataella phaffii GS115. Proteins placed by automatic annotation (unreviewed entries).

Other members. Genes: PAS_chr1-1_0044 (C4QVX9), PAS_chr1-4_0381 (C4QYA3), PAS_chr2-1_0303 (C4R094), PAS_chr2-2_0427 (C4R1V8), PAS_chr2-2_0076 (C4R2Y1), PAS_chr2-2_0039 (C4R323), PAS_chr3_0369 (C4R4C7), PAS_chr3_0386 (C4R4E5), PAS_chr3_0454 (C4R4L5), PAS_chr3_0475 (C4R4N8), PAS_chr4_0261 (C4R7C0), PAS_chr4_0463 (C4R7Z1), PAS_chr4_0652 (C4R8I5)

Pathway: glycosylphosphatidylinositol-anchor biosynthesis (glycolipid biosynthesis) in Komagataella phaffii GS115.
